Gut microbiome atlas model msp_0528: genome-scale metabolic model of unclassified Parabacteroides (metagenomic species pangenome msp_0528)
An automatically built model of a metagenomic species pangenome from the Human Gut Microbiome Atlas. It has no gene rules.

The model has 1668 reactions, 1576 metabolites and 0 genes. Metabolites by compartment: cytosol 1425, boundary 147, extracellular 3, extracellularC 1.
The model file names no subsystems; reactions are grouped by the subsystem or pathway that their identifiers have in BiGG, VMH, KEGG or MetaCyc, so a group may be only a fragment of its pathway.

Subsystems (reactions, genes):
- Reactions with no subsystem: 508, 0
- Transport: 159, 0
- Exchange and demand reactions: 138, 0
- Purine metabolism: 61, 0
- Pyrimidine metabolism: 48, 0
- Fatty acid biosynthesis: 45, 0
- Porphyrin and chlorophyll metabolism: 33, 0
- Glycine, serine and threonine metabolism: 25, 0
- Arginine and proline metabolism: 22, 0
- Alanine, aspartate and glutamate metabolism: 20, 0
- Cysteine and methionine metabolism: 20, 0
- Galactose metabolism: 19, 0
- Phenylalanine, tyrosine and tryptophan biosynthesis: 19, 0
- Glycolysis / Gluconeogenesis: 17, 0
- Aminoacyl-tRNA biosynthesis: 17, 0
- Amino sugar and nucleotide sugar metabolism: 16, 0
- Starch and sucrose metabolism: 16, 0
- Pentose phosphate pathway: 16, 0
- Terpenoid backbone biosynthesis: 16, 0
- Pentose and glucuronate interconversions: 15, 0
- Lysine biosynthesis: 15, 0
- Nicotinate and nicotinamide metabolism: 14, 0
- Pyruvate metabolism: 14, 0
- Glycerophospholipid metabolism: 14, 0
- One carbon pool by folate: 14, 0
- Pantothenate and CoA biosynthesis: 13, 0
- Folate biosynthesis: 13, 0
- Valine, leucine and isoleucine biosynthesis: 13, 0
- Lipopolysaccharide biosynthesis: 13, 0
- Glyoxylate and dicarboxylate metabolism: 11, 0
- Ubiquinone and other terpenoid-quinone biosynthesis: 11, 0
- Histidine metabolism: 11, 0
- Drug metabolism - other enzymes: 11, 0
- Riboflavin metabolism: 10, 0
- Citrate cycle (TCA cycle): 10, 0
- Propanoate metabolism: 10, 0
- Thiamine metabolism: 10, 0
- Fructose and mannose metabolism: 10, 0
- Steroid hormone biosynthesis: 10, 0
- Glycerolipid metabolism: 9, 0
- Fatty Acid Degradation: 9, 0
- Vitamin B6 metabolism: 8, 0
- Valine, leucine and isoleucine degradation: 8, 0
- Primary bile acid biosynthesis: 8, 0
- Peptidoglycan biosynthesis: 8, 0
- Streptomycin biosynthesis: 7, 0
- Methane metabolism: 7, 0
- Butanoate metabolism: 6, 0
- Sphingolipid metabolism: 6, 0
- Phenylalanine metabolism: 5, 0
- Glutathione metabolism: 5, 0
- Tryptophan metabolism: 5, 0
- Biotin metabolism: 5, 0
- Chlorocyclohexane and chlorobenzene degradation: 5, 0
- Chloroalkane and chloroalkene degradation: 5, 0
- Nitrogen metabolism: 4, 0
- D-Glutamine and D-glutamate metabolism: 4, 0
- beta-Alanine metabolism: 3, 0
- Sulfur metabolism: 3, 0
- Tyrosine metabolism: 3, 0
- Inositol phosphate metabolism: 3, 0
- Retinol metabolism: 3, 0
- Selenocompound metabolism: 3, 0
- Nitrotoluene degradation: 3, 0
- Drug metabolism - cytochrome P450: 3, 0
- Taurine and hypotaurine metabolism: 2, 0
- D-Alanine metabolism: 2, 0
- Synthesis and degradation of ketone bodies: 2, 0
- Carbon fixation in photosynthetic organisms: 2, 0
- L-idonate degradation: 2, 0
- Cyanoamino acid metabolism: 2, 0
- Phosphonate and phosphinate metabolism: 2, 0
- Benzoate degradation: 2, 0
- Phenylpropanoid biosynthesis: 2, 0
- Butirosin and neomycin biosynthesis: 2, 0
- Naphthalene degradation: 2, 0
- Metabolism of xenobiotics by cytochrome P450: 2, 0
- Glycosphingolipid biosynthesis - ganglio series: 2, 0
- Ether lipid metabolism: 2, 0
- superpathway of fatty acid biosynthesis II (plant): 2, 0
- (aminomethyl)phosphonate degradation: 1, 0
- pyruvate fermentation to acetate and lactate I: 1, 0
- superoxide radicals degradation: 1, 0
- glucose and glucose-1-phosphate degradation: 1, 0
- superpathway of chorismate metabolism: 1, 0
- S-methyl-5-thio-alpha-D-ribose 1-phosphate degradation II: 1, 0
- sorbitol biosynthesis II: 1, 0
- beta-alanine biosynthesis II: 1, 0
- choline-O-sulfate degradation: 1, 0
- superpathway of (Kdo)2-lipid A biosynthesis: 1, 0
- succinoglycan biosynthesis: 1, 0
- sedoheptulose bisphosphate bypass: 1, 0
- L-lysine biosynthesis I: 1, 0
- Lysine degradation: 1, 0
- superpathway of seleno-compound metabolism: 1, 0
- D-Arginine and D-ornithine metabolism: 1, 0
- lactose degradation II: 1, 0
- Aminobenzoate degradation: 1, 0
- Polycyclic aromatic hydrocarbon degradation: 1, 0
- Styrene degradation: 1, 0
- Dioxin degradation: 1, 0
- Xylene degradation: 1, 0
- Biosynthesis of ansamycins: 1, 0
- Caprolactam degradation: 1, 0
- colanic acid building blocks biosynthesis: 1, 0
- formaldehyde oxidation II (glutathione-dependent): 1, 0
- long-chain fatty acid activation: 1, 0
- N-Glycan biosynthesis: 1, 0
- Penicillin and cephalosporin biosynthesis: 1, 0
- UREA CYCLE: 1, 0
- vancomycin resistance I: 1, 0
- Ascorbate and aldarate metabolism: 1, 0
- Biosynthesis of unsaturated fatty acids: 1, 0
- Lipoic acid metabolism: 1, 0
- superpathway of cytosolic glycolysis (plants), pyruvate dehydrogenase and TCA cycle: 1, 0
- palmitate biosynthesis I (animals and fungi): 1, 0
- superpathway of branched chain amino acid biosynthesis: 1, 0
- spermine and spermidine degradation I: 1, 0
- superpathway of phospholipid biosynthesis I (bacteria): 1, 0
- Flavone and flavonol biosynthesis: 1, 0
- sulfide oxidation III (persulfide dioxygenase): 1, 0
- ATP biosynthesis: 1, 0
- L-leucine degradation I: 1, 0

Biomass reaction Biomass_Bacteria: 54.613 H2O + 59.98 ATP + 0.001787 NAD + 4.5e-05 NADH + 0.000335 NADPH + 0.000112 NADP + 0.000168 CoA + 0.01128 NH3 + 0.000223 FAD + 0.000223 Pyridoxal phosphate + 0.000223 S-Adenosyl-L-methionine + 0.000279 Acetyl-CoA + 0.2557 L-Glutamate + 0.000223 Heme + 0.003008 Mn2+ + 0.5953 Glycine + 0.003008 Zn2+ + 0.4991 L-Alanine + 0.2091 GTP + 0.3334 L-Lysine + 0.2342 L-Aspartate + 0.000223 GSH + 0.00376 Sulfate + 0.2874 L-Arginine + 0.1298 CTP + 0.2557 L-Glutamine + 0.2097 L-Serine + 0.000223 TPP + 0.003008 Cu2+ + 0.1493 L-Methionine + 0.1401 UTP + 0.004512 Ca2+ + 0.05523 L-Tryptophan + 0.18 L-Phenylalanine + 0.134 L-Tyrosine + 3.1e-05 Malonyl-CoA + 9.8e-05 Succinyl-CoA + 0.08899 L-Cysteine + 0.000223 Tetrahydrofolate + 0.004512 Cl- + 0.4378 L-Leucine + 0.02481 dATP + 0.03327 Putrescine + 0.0921 L-Histidine + 0.000223 5-10-Methylenetetrahydrofolate + 0.2148 L-Proline + 0.2342 L-Asparagine + 0.003008 Co2+ + 0.4119 L-Valine + 0.2465 L-Threonine + 0.000223 10-Formyltetrahydrofolate + 0.000223 Chorismate + 0.000223 Riboflavin + 0.02561 dGTP + 0.007519 Mg + 0.006744 Spermidine + 0.2823 L-Isoleucine + 0.000223 5-Methyltetrahydrofolate + 0.02561 dCTP + 0.02481 TTP + 0.000223 Siroheme + 5.5e-05 Bactoprenyl diphosphate + 0.006767 Fe2+ + 0.006767 fe3 + 0.001345 two linked disacharide tripeptide murein units (uncrosslinked, middle of chain) + 0.000605 two disacharide linked murein units, tripeptide crosslinked tetrapeptide (A2pm->D-ala) (middle of chain) + 0.005381 two linked disacharide tetrapeptide murein units (uncrosslinked, middle of chain) + 0.005448 two disacharide linked murein units, tetrapeptide corsslinked tetrapeptide (A2pm->D-ala) (middle of chain) + 0.000673 three disacharide linked murein units (tetrapeptide crosslinked tetrapeptide (A2pm->D-ala) & tetrapeptide corsslinked tetrapeptide (A2pm->D-ala)) (middle of chain) => 59.81 ADP + 58.8062 Phosphate + 0.7498 PPi + 59.81 H+ + Biomass